Pathway: Two-component system - Cyclonatronum proteinivorum
KEGG pathway cprv02020
Organism: Cyclonatronum proteinivorum (Prokaryotes > Bacteria > Balneolota > Cyclonatronum)
Projected from a reference pathway through KEGG orthologs, so not all of it need apply to this organism.
Class: Environmental Information Processing > Signal transduction

[Interactions and regulation (reference wiring, genes placed by orthology)]
Orthophosphate is linked to CYPRO_2800 [phoR] (relation type not given).
CYPRO_2800 [phoR] activates CYPRO_1071 [phoB]/CYPRO_2181 [phoB] and CYPRO_2801 [phoB1] by phosphorylation.
CYPRO_1071 [phoB]/CYPRO_2181 [phoB] induces expression of CYPRO_1401 [ALP].
CYPRO_2801 [phoB1] induces expression of CYPRO_1401 [ALP].
The complex of CYPRO_1897 [cheA] + CYPRO_1899 [cheW]/CYPRO_1901 [cheW] activates CYPRO_1896 [cheB]/CYPRO_0598 [cheBR] by phosphorylation.

[Genes]
CYPRO_2800: two-component system, OmpR family, phosphate regulon sensor histidine kinase PhoR [K07636; EC 2.7.13.3]
CYPRO_1071: DNA-binding response regulator, OmpR family, contains REC and winged-helix (wHTH) domain [K07657]
CYPRO_2181: Response regulator receiver domain-containing protein [K07657]
CYPRO_2801: two-component system, OmpR family, alkaline phosphatase synthesis response regulator PhoP [K07658]
CYPRO_1401: alkaline phosphatase [K01077; EC 3.1.3.1]
CYPRO_3061: serine protease Do [K04771; EC 3.4.21.107]
CYPRO_1851: Do/DeqQ family serine protease [K04771; EC 3.4.21.107]
CYPRO_0970: Cu and Ag efflux protein CusF [K07810]
CYPRO_0254: membrane fusion protein, Cu(I)/Ag(I) efflux system [K07798]
CYPRO_0252: Cu(I)/Ag(I) efflux system membrane protein CusA/SilA [K07787]
CYPRO_1128: chemotaxis protein MotA [K02556]
CYPRO_2973: cytochrome c oxidase assembly protein subunit 15 [K02259; EC 1.17.99.9]
CYPRO_2551: two-component system, OmpR family, response regulator VicR [K07668]
CYPRO_0001: chromosomal replication initiator protein DnaA [K02313]
CYPRO_2826: Response regulator receiver domain-containing protein [K02490]
CYPRO_0182: Histidine kinase [K08082; EC 2.7.13.3]
CYPRO_0333: L-glutamine synthetase [K01915; EC 6.3.1.2]
CYPRO_0882: acetyl-CoA C-acetyltransferase [K00626; EC 2.3.1.9]
CYPRO_2356: RNA polymerase, sigma 54 subunit, RpoN/SigL [K03092]
CYPRO_1900: MCP methyltransferase, CheR-type [K00575; EC 2.1.1.80]
CYPRO_0598: two-component system, chemotaxis family, CheB/CheR fusion protein [K13924; EC 2.1.1.80, 3.1.1.61]
CYPRO_1899: CheW protein [K03408]
CYPRO_1901: Chemotaxis signal transduction protein [K03408]
CYPRO_1897: two-component system, chemotaxis family, sensor kinase CheA [K03407; EC 2.7.13.3]
CYPRO_1896: two-component system, chemotaxis family, response regulator CheB [K03412; EC 3.1.1.61, 3.5.1.44]
CYPRO_2656: Cyclic nucleotide-binding domain-containing protein [K10914]
CYPRO_2557: Cyclic nucleotide-binding domain-containing protein [K10914]
CYPRO_0497: cytochrome c oxidase cbb3-type subunit 1 [K00404; EC 7.1.1.9]
CYPRO_0498: cytochrome c oxidase cbb3-type subunit 2 [K00405]
CYPRO_2942: cytochrome c oxidase cbb3-type subunit I/II [K15862; EC 7.1.1.9]
CYPRO_2944: cytochrome c oxidase cbb3-type subunit 3 [K00406]
CYPRO_1270: outer membrane protein [K12340]
CYPRO_1210: Outer membrane protein TolC [K12340]
CYPRO_1452: Outer membrane protein TolC [K12340]
CYPRO_0071: protein involved in polysaccharide export, contains SLBB domain of the beta-grasp fold [K01991]
CYPRO_3078: protein-tyrosine phosphatase [K25307; EC 3.1.3.48]
CYPRO_0446: UDP-N-acetylglucosamine 2-epimerase (non-hydrolysing) [K01791; EC 5.1.3.14]
CYPRO_0995: RNA polymerase sigma-70 factor, ECF subfamily [K23514]
CYPRO_0994: FecR family protein [K07165]
CYPRO_2634: FecR family protein [K07165]
